MapMan bin: Solute transport > carrier-mediated transport > BART superfamily > AEC family > auxin transporter (PILS)
Species: Ananas comosus
Database: MapMan bin assignment (PLAZA 5.0)
Identifier: 24.2.5.2.2
Parent bin: Solute transport > carrier-mediated transport > BART superfamily > AEC family

Genes assigned to this bin (8):
- Aco007145
- LOC109727669 (protein PIN-LIKES 7-like)
- Aco011923
- Aco012663
- Aco000734
- Aco024698
- LOC109710455 (protein PIN-LIKES 2-like)
- LOC109709518 (protein PIN-LIKES 6-like)
